# DNA replication - Gloeobacter morelensis
KEGG pathway gml03030
Organism: Gloeobacter morelensis (Prokaryotes > Bacteria > Cyanobacteriota > Gloeobacter)
Genes are placed on KEGG's reference pathway by orthology. The organism may not use every step.
Class: Genetic Information Processing > Replication and repair

[Genes]
* ISF26_17355: DNA polymerase III subunit alpha [K02337; EC 2.7.7.7]
* ISF26_02095: DNA polymerase III subunit gamma/tau [K02343; EC 2.7.7.7]
* ISF26_05320: DNA polymerase III subunit delta' [K02341; EC 2.7.7.7]
* holA (ISF26_20180): DNA polymerase III subunit delta [K02340; EC 2.7.7.7]
* ISF26_02230: DNA polymerase III subunit beta [K02338; EC 2.7.7.7]
* dnaB (ISF26_11185): replicative DNA helicase [K02314; EC 5.6.2.3]
* ISF26_02490: DNA primase [K02316; EC 2.7.7.101]
* ISF26_04160: single-stranded DNA-binding protein [K03111]
* ISF26_08670: single-stranded DNA-binding protein [K03111]
* ISF26_20400: single-stranded DNA-binding protein [K03111]
* ISF26_23915: single-stranded DNA-binding protein [K03111]
* rnhA (ISF26_18565): ribonuclease HI [K03469; EC 3.1.26.4]
* ISF26_17050: ribonuclease HII [K03470; EC 3.1.26.4]
* polA (ISF26_15805): DNA polymerase I [K02335; EC 2.7.7.7]
* ligA (ISF26_15205): NAD-dependent DNA ligase LigA [K01972; EC 6.5.1.2]
